Organism: Bacteroides faecium. Proteins placed by automatic annotation (unreviewed entries).

Sub-pathway: menaquinol from 1,4-dihydroxy-2-naphthoate
Step 1 of 2: 1,4-dihydroxy-2-naphthoate polyprenyltransferase (EC 2.5.1.74). Genes: menA (BacF7301_25150, A0A6H0KXR2)
  an all-trans-polyprenyl diphosphate + 1,4-dihydroxy-2-naphthoate + H(+) = a 2-demethylmenaquinol + CO2 + diphosphate [RHEA:26478]
Step 2 of 2: demethylmenaquinone methyltransferase (EC 2.1.1.163). Genes: ubiE (BacF7301_10900, A0A6H0KQE8)
  a 2-demethylmenaquinol + S-adenosyl-L-methionine = a menaquinol + S-adenosyl-L-homocysteine + H(+) [RHEA:42640]

Not placed at a step:
Member: 2-succinyl-5-enolpyruvyl-6-hydroxy-3-cyclohexene-1-carboxylic-acid synthase (EC 2.2.1.9). Genes: menD (BacF7301_14145, A0A6H0KP29)
  isochorismate + 2-oxoglutarate + H(+) = 5-enolpyruvoyl-6-hydroxy-2-succinyl-cyclohex-3-ene-1-carboxylate + CO2 [RHEA:25593]
Member: 1,4-dihydroxy-2-naphthoyl-CoA synthase (EC 4.1.3.36). Genes: menB (BacF7301_14150, A0A6H0KPK3)
  2-succinylbenzoyl-CoA + H(+) = 1,4-dihydroxy-2-naphthoyl-CoA + H2O [RHEA:26562]

Pathway: menaquinone biosynthesis (quinol/quinone metabolism) in Bacteroides faecium.
